ecModel_batch_improved (Yeast-Species-GEMs, ec_Schizosaccharomyces_pombe_GEM): Biosynthesis of amino acids (part 1 of 2)
Organism: Schizosaccharomyces pombe
266 reactions and 95 genes.

1. 2-deoxy-D-arabino-heptulosonate 7-phosphate synthetase (arm) (arm_r_0020)
   D-erythrose 4-phosphate + H2O + phosphoenolpyruvate => pmet_r_0020  (mitochondrion)
   Genes: AROF_SCHPO or AROG_SCHPO

2. 2-deoxy-D-arabino-heptulosonate 7-phosphate synthetase (No1) (r_0020No1)
   pmet_r_0020 [mitochondrion] + 2.3742e-05 prot_Q09755 [cytoplasm] => 7-phospho-2-dehydro-3-deoxy-D-arabino-heptonic acid [mitochondrion] + phosphate [mitochondrion]
   Genes: AROF_SCHPO

3. 2-deoxy-D-arabino-heptulosonate 7-phosphate synthetase (No2) (r_0020No2)
   pmet_r_0020 [mitochondrion] + 2.3742e-05 prot_Q9UT09 [cytoplasm] => 7-phospho-2-dehydro-3-deoxy-D-arabino-heptonic acid [mitochondrion] + phosphate [mitochondrion]
   Genes: AROG_SCHPO

4. 2-oxo-4-methyl-3-carboxypentanoate decarboxylation (No1) (r_0030No1)
   (2S)-2-isopropyl-3-oxosuccinate [mitochondrion] + H+ [mitochondrion] + 2.2474e-07 prot_O14370 [cytoplasm] => 4-methyl-2-oxopentanoate [mitochondrion] + CO2 [mitochondrion]
   Genes: BCA1_SCHPO

5. leucine transaminase (reversible) (No1) (r_0700_REVNo1)
   4-methyl-2-oxopentanoate [mitochondrion] + L-glutamate [mitochondrion] + 2.584e-07 prot_O14370 [cytoplasm] => 2-oxoglutarate [mitochondrion] + L-leucine [mitochondrion]
   Genes: BCA1_SCHPO

6. isoleucine transaminase (No1) (r_0664No1)
   2-oxoglutarate [mitochondrion] + L-isoleucine [mitochondrion] + 2.584e-07 prot_O14370 [cytoplasm] => (S)-3-methyl-2-oxopentanoate [mitochondrion] + L-glutamate [mitochondrion]
   Genes: BCA1_SCHPO

7. isoleucine transaminase (reversible) (No1) (r_0664_REVNo1)
   (S)-3-methyl-2-oxopentanoate [mitochondrion] + L-glutamate [mitochondrion] + 2.584e-07 prot_O14370 [cytoplasm] => 2-oxoglutarate [mitochondrion] + L-isoleucine [mitochondrion]
   Genes: BCA1_SCHPO

8. L-alanine transaminase (No1) (r_0674No1)
   2-oxoglutarate [mitochondrion] + L-alanine [mitochondrion] + 4.5612e-05 prot_Q10334 [cytoplasm] => L-glutamate [mitochondrion] + pyruvate [mitochondrion]
   Genes: ALAT_SCHPO

9. acteylornithine transaminase (No1) (r_0118No1)
   2-acetamido-5-oxopentanoate [mitochondrion] + L-glutamate [mitochondrion] + 1.917e-06 prot_O74548 [cytoplasm] => 2-oxoglutarate [mitochondrion] + N(2)-acetyl-L-ornithine [mitochondrion]
   Genes: ARGD_SCHPO

10. L-erythro-4-hydroxyglutamate:2-oxoglutarate aminotransferase (No1) (r_0682No1)
   2-oxoglutarate [mitochondrion] + erythro-4-hydroxy-L-glutamic acid [mitochondrion] + 8.6266e-07 prot_O94320 [cytoplasm] => 4-hydroxy-2-oxoglutarate [mitochondrion] + L-glutamate [mitochondrion]
   Genes: AATM_SCHPO

11. aspartate transaminase (No1) (r_0217No1)
   L-glutamate [mitochondrion] + oxaloacetate [mitochondrion] + 4.8393e-07 prot_O94320 [cytoplasm] => 2-oxoglutarate [mitochondrion] + L-aspartate [mitochondrion]
   Genes: AATM_SCHPO

12. leucine transaminase (No1) (r_0700No1)
   2-oxoglutarate [mitochondrion] + L-leucine [mitochondrion] + 3.0933e-07 prot_O14370 [cytoplasm] => 4-methyl-2-oxopentanoate [mitochondrion] + L-glutamate [mitochondrion]
   Genes: BCA1_SCHPO

13. N-acteylglutamate synthase (arm) (arm_r_0761)
   acetyl-CoA + L-glutamate => pmet_r_0761  (mitochondrion)
   Genes: NAGS_SCHPO or ARGJ_SCHPO

14. N-acteylglutamate synthase (No1) (r_0761No1)
   pmet_r_0761 [mitochondrion] + 1.1273e-06 prot_O94330 [cytoplasm] => CoA [mitochondrion] + H+ [mitochondrion] + N-acetyl-L-glutamate [mitochondrion]
   Genes: NAGS_SCHPO

15. acetylglutamate kinase (No1) (r_0115No1)
   ATP [mitochondrion] + N-acetyl-L-glutamate [mitochondrion] + 3.6075e-05 prot_P31318 [cytoplasm] => ADP [mitochondrion] + N-acetyl-L-gamma-glutamyl phosphate [mitochondrion]
   Genes: ARG56_SCHPO

16. N-acetyl-g-glutamyl-phosphate reductase (No1) (r_0759No1)
   H+ [mitochondrion] + N-acetyl-L-gamma-glutamyl phosphate [mitochondrion] + NADPH [mitochondrion] + 3.6075e-05 prot_P31318 [cytoplasm] => 2-acetamido-5-oxopentanoate [mitochondrion] + NADP(+) [mitochondrion] + phosphate [mitochondrion]
   Genes: ARG56_SCHPO

17. isocitrate dehydrogenase (No1) (r_2131No1)
   isocitrate [mitochondrion] + NADP(+) [mitochondrion] + 4.7646e-06 prot_O14254 [cytoplasm] => 2-oxoglutarate [mitochondrion] + CO2 [mitochondrion] + NADPH [mitochondrion]
   Genes: IDHP_SCHPO

18. valine transaminase, mitochondiral (No1) (r_1088No1)
   2-oxoglutarate [mitochondrion] + L-valine [mitochondrion] + 2.2474e-07 prot_O14370 [cytoplasm] => 3-methyl-2-oxobutanoate [mitochondrion] + L-glutamate [mitochondrion]
   Genes: BCA1_SCHPO

19. 2-isopropylmalate synthase (No1) (r_0025No1)
   3-methyl-2-oxobutanoate [mitochondrion] + acetyl-CoA [mitochondrion] + H2O [mitochondrion] + 2.0143e-05 prot_O59736 [cytoplasm] => 2-isopropylmalate [mitochondrion] + CoA [mitochondrion] + H+ [mitochondrion]
   Genes: LEU1_SCHPO

20. valine transaminase, mitochondiral (reversible) (No1) (r_1088_REVNo1)
   3-methyl-2-oxobutanoate [mitochondrion] + L-glutamate [mitochondrion] + 2.584e-07 prot_O14370 [cytoplasm] => 2-oxoglutarate [mitochondrion] + L-valine [mitochondrion]
   Genes: BCA1_SCHPO

21. homocitrate synthase (No1) (r_1838No1)
   2-oxoglutarate [mitochondrion] + acetyl-CoA [mitochondrion] + H2O [mitochondrion] + 5.4116e-05 prot_Q9Y823 [cytoplasm] => CoA [mitochondrion] + H+ [mitochondrion] + homocitrate [mitochondrion]
   Genes: HOSM_SCHPO

22. 2-methylcitrate dehydratase (arm) (arm_r_0027)
   homocitrate => pmet_r_0027  (mitochondrion)
   Genes: NUP_SCHPO or LYS4_SCHPO

23. 2-methylcitrate dehydratase (No1) (r_0027No1)
   pmet_r_0027 [mitochondrion] + 0.00011111 prot_O74493 [cytoplasm] => but-1-ene-1,2,4-tricarboxylic acid [mitochondrion] + H2O [mitochondrion]
   Genes: NUP_SCHPO

24. homoacontinate hydratase (arm) (arm_r_0542)
   but-1-ene-1,2,4-tricarboxylic acid + H2O => pmet_r_0542  (mitochondrion)
   Genes: ACON2_SCHPO or NUP_SCHPO or LYS4_SCHPO or ACON_SCHPO

25. homoacontinate hydratase (No1) (r_0542No1)
   0.00037037 prot_Q9P7D4 [cytoplasm] + pmet_r_0542 [mitochondrion] => homoisocitrate [mitochondrion]
   Genes: ACON2_SCHPO

26. homoisocitrate dehydrogenase (No1) (r_0545No1)
   homoisocitrate [mitochondrion] + NAD [mitochondrion] + 1.634e-05 prot_O14104 [cytoplasm] => 2-oxoadipic acid [mitochondrion] + CO2 [mitochondrion] + H+ [mitochondrion] + NADH [mitochondrion]
   Genes: LYS12_SCHPO

27. homoacontinate hydratase (reversible) (arm) (arm_r_0542_REV)
   homoisocitrate => pmet_r_0542_REV  (mitochondrion)
   Genes: ACON2_SCHPO or NUP_SCHPO or LYS4_SCHPO or ACON_SCHPO

28. homoacontinate hydratase (reversible) (No1) (r_0542_REVNo1)
   0.00019425 prot_Q9P7D4 [cytoplasm] + pmet_r_0542_REV [mitochondrion] => but-1-ene-1,2,4-tricarboxylic acid [mitochondrion] + H2O [mitochondrion]
   Genes: ACON2_SCHPO

29. 2-methylcitrate dehydratase (reversible) (arm) (arm_r_0027_REV)
   but-1-ene-1,2,4-tricarboxylic acid + H2O => pmet_r_0027_REV  (mitochondrion)
   Genes: NUP_SCHPO or LYS4_SCHPO

30. 2-methylcitrate dehydratase (reversible) (No1) (r_0027_REVNo1)
   0.00011111 prot_O74493 [cytoplasm] + pmet_r_0027_REV [mitochondrion] => homocitrate [mitochondrion]
   Genes: NUP_SCHPO

31. 2-methylcitrate dehydratase (reversible) (No2) (r_0027_REVNo2)
   0.00011111 prot_Q9UT74 [cytoplasm] + pmet_r_0027_REV [mitochondrion] => homocitrate [mitochondrion]
   Genes: LYS4_SCHPO

32. homoacontinate hydratase (reversible) (No2) (r_0542_REVNo2)
   0.00011111 prot_O74493 [cytoplasm] + pmet_r_0542_REV [mitochondrion] => but-1-ene-1,2,4-tricarboxylic acid [mitochondrion] + H2O [mitochondrion]
   Genes: NUP_SCHPO

33. homoacontinate hydratase (reversible) (No3) (r_0542_REVNo3)
   0.00011111 prot_Q9UT74 [cytoplasm] + pmet_r_0542_REV [mitochondrion] => but-1-ene-1,2,4-tricarboxylic acid [mitochondrion] + H2O [mitochondrion]
   Genes: LYS4_SCHPO

34. homoacontinate hydratase (reversible) (No4) (r_0542_REVNo4)
   2.4331e-06 prot_O13966 [cytoplasm] + pmet_r_0542_REV [mitochondrion] => but-1-ene-1,2,4-tricarboxylic acid [mitochondrion] + H2O [mitochondrion]
   Genes: ACON_SCHPO

35. homoacontinate hydratase (No2) (r_0542No2)
   0.00011111 prot_O74493 [cytoplasm] + pmet_r_0542 [mitochondrion] => homoisocitrate [mitochondrion]
   Genes: NUP_SCHPO

36. homoacontinate hydratase (No3) (r_0542No3)
   0.00011111 prot_Q9UT74 [cytoplasm] + pmet_r_0542 [mitochondrion] => homoisocitrate [mitochondrion]
   Genes: LYS4_SCHPO

37. homoacontinate hydratase (No4) (r_0542No4)
   2.4331e-06 prot_O13966 [cytoplasm] + pmet_r_0542 [mitochondrion] => homoisocitrate [mitochondrion]
   Genes: ACON_SCHPO

38. 2-methylcitrate dehydratase (No2) (r_0027No2)
   pmet_r_0027 [mitochondrion] + 0.00011111 prot_Q9UT74 [cytoplasm] => but-1-ene-1,2,4-tricarboxylic acid [mitochondrion] + H2O [mitochondrion]
   Genes: LYS4_SCHPO

39. ornithine transacetylase (No1) (r_0818No1)
   L-glutamate [mitochondrion] + N(2)-acetyl-L-ornithine [mitochondrion] + 1.1273e-06 prot_O94346 [cytoplasm] => N-acetyl-L-glutamate [mitochondrion] + ornithine [mitochondrion]
   Genes: ARGJ_SCHPO

40. N-acteylglutamate synthase (reversible) (arm) (arm_r_0761_REV)
   CoA + H+ + N-acetyl-L-glutamate => pmet_r_0761_REV  (mitochondrion)
   Genes: NAGS_SCHPO or ARGJ_SCHPO

41. N-acteylglutamate synthase (reversible) (No1) (r_0761_REVNo1)
   1.1273e-06 prot_O94330 [cytoplasm] + pmet_r_0761_REV [mitochondrion] => acetyl-CoA [mitochondrion] + L-glutamate [mitochondrion]
   Genes: NAGS_SCHPO

42. citrate synthase (No1) (r_0300No1)
   acetyl-CoA [mitochondrion] + H2O [mitochondrion] + oxaloacetate [mitochondrion] + 2.4802e-05 prot_Q10306 [cytoplasm] => citrate [mitochondrion] + CoA [mitochondrion] + H+ [mitochondrion]
   Genes: CISY_SCHPO

43. citrate to cis-aconitate(3-) (arm) (arm_r_0302)
   citrate => pmet_r_0302  (mitochondrion)
   Genes: ACON2_SCHPO or ACON_SCHPO

44. citrate to cis-aconitate(3-) (No1) (r_0302No1)
   0.00019425 prot_Q9P7D4 [cytoplasm] + pmet_r_0302 [mitochondrion] => cis-aconitate [mitochondrion] + H2O [mitochondrion]
   Genes: ACON2_SCHPO

45. cis-aconitate(3-) to isocitrate (arm) (arm_r_0280)
   cis-aconitate + H2O => pmet_r_0280  (mitochondrion)
   Genes: ACON2_SCHPO or ACON_SCHPO

46. cis-aconitate(3-) to isocitrate (No1) (r_0280No1)
   pmet_r_0280 [mitochondrion] + 0.00019425 prot_Q9P7D4 [cytoplasm] => isocitrate [mitochondrion]
   Genes: ACON2_SCHPO

47. isocitrate dehydrogenase (NAD+) (No1) (r_0658No1)
   isocitrate [mitochondrion] + NAD [mitochondrion] + 9.2593e-06 prot_O13696 [cytoplasm] + 9.2593e-06 prot_Q9USP8 [cytoplasm] => 2-oxoglutarate [mitochondrion] + CO2 [mitochondrion] + NADH [mitochondrion]
   Genes: IDH1_SCHPO and IDH2_SCHPO

48. cis-aconitate(3-) to isocitrate (reversible) (arm) (arm_r_0280_REV)
   isocitrate => pmet_r_0280_REV  (mitochondrion)
   Genes: ACON2_SCHPO or ACON_SCHPO

49. cis-aconitate(3-) to isocitrate (reversible) (No1) (r_0280_REVNo1)
   0.00019425 prot_Q9P7D4 [cytoplasm] + pmet_r_0280_REV [mitochondrion] => cis-aconitate [mitochondrion] + H2O [mitochondrion]
   Genes: ACON2_SCHPO

50. citrate to cis-aconitate(3-) (reversible) (arm) (arm_r_0302_REV)
   cis-aconitate + H2O => pmet_r_0302_REV  (mitochondrion)
   Genes: ACON2_SCHPO or ACON_SCHPO

51. citrate to cis-aconitate(3-) (reversible) (No1) (r_0302_REVNo1)
   0.00019425 prot_Q9P7D4 [cytoplasm] + pmet_r_0302_REV [mitochondrion] => citrate [mitochondrion]
   Genes: ACON2_SCHPO

52. citrate to cis-aconitate(3-) (reversible) (No2) (r_0302_REVNo2)
   2.4331e-06 prot_O13966 [cytoplasm] + pmet_r_0302_REV [mitochondrion] => citrate [mitochondrion]
   Genes: ACON_SCHPO

53. cis-aconitate(3-) to isocitrate (reversible) (No2) (r_0280_REVNo2)
   2.4331e-06 prot_O13966 [cytoplasm] + pmet_r_0280_REV [mitochondrion] => cis-aconitate [mitochondrion] + H2O [mitochondrion]
   Genes: ACON_SCHPO

54. cis-aconitate(3-) to isocitrate (No2) (r_0280No2)
   pmet_r_0280 [mitochondrion] + 2.4331e-06 prot_O13966 [cytoplasm] => isocitrate [mitochondrion]
   Genes: ACON_SCHPO

55. citrate to cis-aconitate(3-) (No2) (r_0302No2)
   2.4331e-06 prot_O13966 [cytoplasm] + pmet_r_0302 [mitochondrion] => cis-aconitate [mitochondrion] + H2O [mitochondrion]
   Genes: ACON_SCHPO

56. L-alanine transaminase (reversible) (No1) (r_0674_REVNo1)
   L-glutamate [mitochondrion] + pyruvate [mitochondrion] + 3.215e-05 prot_Q10334 [cytoplasm] => 2-oxoglutarate [mitochondrion] + L-alanine [mitochondrion]
   Genes: ALAT_SCHPO

57. N-acteylglutamate synthase (reversible) (No2) (r_0761_REVNo2)
   1.1273e-06 prot_O94346 [cytoplasm] + pmet_r_0761_REV [mitochondrion] => acetyl-CoA [mitochondrion] + L-glutamate [mitochondrion]
   Genes: ARGJ_SCHPO

58. N-acteylglutamate synthase (No2) (r_0761No2)
   pmet_r_0761 [mitochondrion] + 1.1273e-06 prot_O94346 [cytoplasm] => CoA [mitochondrion] + H+ [mitochondrion] + N-acetyl-L-glutamate [mitochondrion]
   Genes: ARGJ_SCHPO

59. 2-aceto-2-hydroxybutanoate synthase (arm) (arm_r_0016)
   2-oxobutanoate + H+ + pyruvate => pmet_r_0016  (mitochondrion)
   Genes: (ILV6_SCHPO and ILVB_SCHPO) or ILVB_SCHPO

60. 2-aceto-2-hydroxybutanoate synthase (No1) (r_0016No1)
   pmet_r_0016 [mitochondrion] + 1.7253e-05 prot_O60086 [cytoplasm] + 1.7253e-05 prot_P36620 [cytoplasm] => (S)-2-acetyl-2-hydroxybutanoate [mitochondrion] + CO2 [mitochondrion]
   Genes: ILV6_SCHPO and ILVB_SCHPO

61. ketol-acid reductoisomerase (2-aceto-2-hydroxybutanoate) (No1) (r_0669No1)
   (S)-2-acetyl-2-hydroxybutanoate [mitochondrion] + H+ [mitochondrion] + NADPH [mitochondrion] + 0.00039683 prot_P78827 [cytoplasm] => (2R,3R)-2,3-dihydroxy-3-methylpentanoate [mitochondrion] + NADP(+) [mitochondrion]
   Genes: ILV5_SCHPO

62. dihydroxy-acid dehydratase (2,3-dihydroxy-3-methylpentanoate) (No1) (r_0353No1)
   (2R,3R)-2,3-dihydroxy-3-methylpentanoate [mitochondrion] + 1.1111e-05 prot_Q10318 [cytoplasm] => (S)-3-methyl-2-oxopentanoate [mitochondrion] + H2O [mitochondrion]
   Genes: ILV3_SCHPO

63. 2-aceto-2-hydroxybutanoate synthase (No2) (r_0016No2)
   pmet_r_0016 [mitochondrion] + 1.7253e-05 prot_P36620 [cytoplasm] => (S)-2-acetyl-2-hydroxybutanoate [mitochondrion] + CO2 [mitochondrion]
   Genes: ILVB_SCHPO

64. acetolactate synthase (arm) (arm_r_0097)
   H+ + 2 pyruvate => pmet_r_0097  (mitochondrion)
   Genes: (ILV6_SCHPO and ILVB_SCHPO) or ILVB_SCHPO

65. acetolactate synthase (No1) (r_0097No1)
   3.4507e-05 prot_O60086 [cytoplasm] + 3.4507e-05 prot_P36620 [cytoplasm] + pmet_r_0097 [mitochondrion] => 2-acetyllactic acid [mitochondrion] + CO2 [mitochondrion]
   Genes: ILV6_SCHPO and ILVB_SCHPO

66. acetohydroxy acid isomeroreductase (No1) (r_0096No1)
   2-acetyllactic acid [mitochondrion] + H+ [mitochondrion] + NADPH [mitochondrion] + 0.00039683 prot_P78827 [cytoplasm] => (R)-2,3-dihydroxy-3-methylbutanoate [mitochondrion] + NADP(+) [mitochondrion]
   Genes: ILV5_SCHPO

67. dihydroxy-acid dehydratase (2,3-dihydroxy-3-methylbutanoate) (No1) (r_0352No1)
   (R)-2,3-dihydroxy-3-methylbutanoate [mitochondrion] + 1.1111e-05 prot_Q10318 [cytoplasm] => 3-methyl-2-oxobutanoate [mitochondrion] + H2O [mitochondrion]
   Genes: ILV3_SCHPO

68. acetolactate synthase (No2) (r_0097No2)
   3.4507e-05 prot_P36620 [cytoplasm] + pmet_r_0097 [mitochondrion] => 2-acetyllactic acid [mitochondrion] + CO2 [mitochondrion]
   Genes: ILVB_SCHPO

69. 4-hydroxy-L-threonine synthase (No1) (r_0069No1)
   4-(phosphonooxy)-L-threonine + H2O + 7.9365e-05 prot_Q42598 => 4-hydroxy-L-threonine + phosphate  (cytoplasm)
   Genes: THRC_SCHPO

70. cysteine synthase (No1) (r_0312No1)
   hydrogen sulfide + O-acetyl-L-serine + 1.1574e-06 prot_O13326 => acetate + H+ + L-cysteine  (cytoplasm)
   Genes: CYSD_SCHPO

71. cystathionine gamma-synthase (No1) (r_0311No1)
   L-cysteine + O-acetyl-L-homoserine + 5.913e-06 prot_O74314 => acetate + H+ + L-cystathionine  (cytoplasm)
   Genes: MET7_SCHPO

72. cystathionine b-lyase (No1) (r_0308No1)
   H2O + L-cystathionine + 2.0202e-06 prot_O94350 => ammonium + L-homocysteine + pyruvate  (cytoplasm)
   Genes: CBL_SCHPO

73. 5-methyltetrahydropteroyltriglutamate-homocysteine S-methyltransferase (No1) (r_0085No1)
   5-methyltetrahydropteroyltri-L-glutamic acid + L-homocysteine + 0.00061728 prot_Q9UT19 => L-methionine + tetrahydropteroyltri-L-glutamic acid  (cytoplasm)
   Genes: METE_SCHPO

74. methionine adenosyltransferase (No1) (r_0726No1)
   ATP + H2O + L-methionine + 7.21501e-10 prot_O60198 => diphosphate + phosphate + S-adenosyl-L-methionine  (cytoplasm)
   Genes: METK_SCHPO

75. methionine synthase (No1) (r_0727No1)
   5-methyltetrahydrofolate + L-homocysteine + 0.00061728 prot_Q9UT19 => H+ + L-methionine + THF  (cytoplasm)
   Genes: METE_SCHPO

76. glycine hydroxymethyltransferase (arm) (arm_r_0502)
   L-serine + THF => pmet_r_0502  (cytoplasm)
   Genes: GLYD_SCHPO or GLYM_SCHPO

77. glycine hydroxymethyltransferase (No1) (r_0502No1)
   pmet_r_0502 + 1.8519e-05 prot_O13972 => 5,10-methylenetetrahydrofolate + H2O + L-glycine  (cytoplasm)
   Genes: GLYD_SCHPO

78. glycine hydroxymethyltransferase (reversible) (arm) (arm_r_0502_REV)
   5,10-methylenetetrahydrofolate + H2O + L-glycine => pmet_r_0502_REV  (cytoplasm)
   Genes: GLYD_SCHPO or GLYM_SCHPO

79. glycine hydroxymethyltransferase (reversible) (No1) (r_0502_REVNo1)
   1.7581e-05 prot_O13972 + pmet_r_0502_REV => L-serine + THF  (cytoplasm)
   Genes: GLYD_SCHPO

80. tryptophan synthase (indoleglycerol phosphate) (No1) (r_1055No1)
   1-C-(indol-3-yl)glycerol 3-phosphate + L-serine + 0.012456 prot_O13831 => glyceraldehyde 3-phosphate + H2O + L-tryptophan  (cytoplasm)
   Genes: TRP_SCHPO

81. glyceraldehyde-3-phosphate dehydrogenase (No1) (r_0486No1)
   glyceraldehyde 3-phosphate + NAD + phosphate + 2.2731e-06 prot_P78958 => 1,3-bisphospho-D-glycerate + H+ + NADH  (cytoplasm)
   Genes: G3P1_SCHPO

82. diphosphoglyceromutase (No1) (r_0356No1)
   1,3-bisphospho-D-glycerate + 3.3875e-06 prot_P36623 => 2,3-bisphospho-D-glyceric acid + H+  (cytoplasm)
   Genes: PMGY_SCHPO

83. diphosphoglyceromutase (reversible) (No1) (r_0356_REVNo1)
   2,3-bisphospho-D-glyceric acid + H+ + 3.3875e-06 prot_P36623 => 1,3-bisphospho-D-glycerate  (cytoplasm)
   Genes: PMGY_SCHPO

84. phosphoglycerate kinase (No1) (r_0892No1)
   1,3-bisphospho-D-glycerate + ADP + 2.8842e-07 prot_O60101 => 3-phosphonato-D-glycerate(3-) + ATP  (cytoplasm)
   Genes: PGK_SCHPO

85. phosphoglycerate dehydrogenase (No1) (r_0891No1)
   3-phosphonato-D-glycerate(3-) + NAD + 8.9318e-07 prot_P87228 => 3-phospho-hydroxypyruvate + H+ + NADH  (cytoplasm)
   Genes: SERA_SCHPO

86. phosphoserine transaminase (No1) (r_0918No1)
   3-phospho-hydroxypyruvate + L-glutamate + 1.225e-05 prot_Q10349 => 2-oxoglutarate + 3-phospho-serine  (cytoplasm)
   Genes: SERC_SCHPO

87. aspartate transaminase (arm) (arm_r_0216)
   2-oxoglutarate + L-aspartate => pmet_r_0216  (cytoplasm)
   Genes: AATC_SCHPO or AATM_SCHPO

88. aspartate transaminase (No1) (r_0216No1)
   pmet_r_0216 + 8.6266e-07 prot_O42652 => L-glutamate + oxaloacetate  (cytoplasm)
   Genes: AATC_SCHPO

89. 2-aminoadipate transaminase (arm) (arm_r_0018)
   2-oxoadipic acid + L-glutamate => pmet_r_0018  (cytoplasm)
   Genes: YDT4_SCHPO or AATR2_SCHPO or AATR3_SCHPO or AATR1_SCHPO

90. 2-aminoadipate transaminase (No1) (r_0018No1)
   pmet_r_0018 + 1.917e-06 prot_O14209 => 2-oxoglutarate + L-2-aminoadipate  (cytoplasm)
   Genes: YDT4_SCHPO

91. glutamate synthase (NADH2) (No1) (r_0472No1)
   2-oxoglutarate + H+ + L-glutamine + NADH + 1.0365e-05 prot_Q9C102 => 2 L-glutamate + NAD  (cytoplasm)
   Genes: GLT1_SCHPO

92. glutamate 5-kinase (No1) (r_0468No1)
   ATP + L-glutamate + 2.4123e-05 prot_O13810 => ADP + L-gamma-glutamyl phosphate  (cytoplasm)
   Genes: PROB_SCHPO

93. glutamate-5-semialdehyde dehydrogenase (No1) (r_0473No1)
   H+ + L-gamma-glutamyl phosphate + NADPH + 6.4599e-07 prot_Q9UT44 => L-glutamic 5-semialdehyde + NADP(+) + phosphate  (cytoplasm)
   Genes: PROA_SCHPO

94. isocitrate dehydrogenase (NADP) (No1) (r_0659No1)
   isocitrate + NADP(+) + 4.7646e-06 prot_O14254 => 2-oxoglutarate + CO2 + NADPH  (cytoplasm)
   Genes: IDHP_SCHPO

95. isoleucine transaminase (No1) (r_0663No1)
   2-oxoglutarate + L-isoleucine + 2.584e-07 prot_O14370 => (S)-3-methyl-2-oxopentanoate + L-glutamate  (cytoplasm)
   Genes: BCA1_SCHPO

96. isoleucine transaminase (reversible) (No1) (r_0663_REVNo1)
   (S)-3-methyl-2-oxopentanoate + L-glutamate + 2.584e-07 prot_O14370 => 2-oxoglutarate + L-isoleucine  (cytoplasm)
   Genes: BCA1_SCHPO

97. L-erythro-4-hydroxyglutamate:2-oxoglutarate aminotransferase (No1) (r_0681No1)
   2-oxoglutarate + erythro-4-hydroxy-L-glutamic acid + 8.6266e-07 prot_O42652 => 4-hydroxy-2-oxoglutarate + L-glutamate  (cytoplasm)
   Genes: AATC_SCHPO

98. glutamine synthetase (No1) (r_0476No1)
   ammonium + ATP + L-glutamate + 3.9124e-05 prot_Q09179 => ADP + H+ + L-glutamine + phosphate  (cytoplasm)
   Genes: GLNA_SCHPO

99. anthranilate synthase (No1) (r_0203No1)
   chorismate + L-glutamine + 0.00047893 prot_O94582 + 0.00047893 prot_Q92370 => anthranilate + H+ + L-glutamate + pyruvate  (cytoplasm)
   Genes: TRPE_SCHPO and TRPG_SCHPO

100. anthranilate phosphoribosyltransferase (No1) (r_0202No1)
   anthranilate + PRPP + 9.5785e-05 prot_O60122 => diphosphate + N-(5-phospho-beta-D-ribosyl)anthranilate  (cytoplasm)
   Genes: TRPD_SCHPO

101. histidinol-phosphate transaminase (No1) (r_0538No1)
   3-(imidazol-4-yl)-2-oxopropyl dihydrogen phosphate + L-glutamate + 0.0060386 prot_P36605 => 2-oxoglutarate + L-histidinol phosphate  (cytoplasm)
   Genes: HIS8_SCHPO

102. leucine transaminase (No1) (r_0699No1)
   2-oxoglutarate + L-leucine + 3.0933e-07 prot_O14370 => 4-methyl-2-oxopentanoate + L-glutamate  (cytoplasm)
   Genes: BCA1_SCHPO

103. leucine transaminase (reversible) (No1) (r_0699_REVNo1)
   4-methyl-2-oxopentanoate + L-glutamate + 2.584e-07 prot_O14370 => 2-oxoglutarate + L-leucine  (cytoplasm)
   Genes: BCA1_SCHPO

104. phenylalanine transaminase (arm) (arm_r_0851)
   2-oxoglutarate + L-phenylalanine => pmet_r_0851  (cytoplasm)
   Genes: AATR2_SCHPO or AATR3_SCHPO or AATR1_SCHPO

105. phenylalanine transaminase (No1) (r_0851No1)
   1.0823e-05 prot_O94570 + pmet_r_0851 => keto-phenylpyruvate + L-glutamate  (cytoplasm)
   Genes: AATR2_SCHPO

106. phenylalanine transaminase (reversible) (arm) (arm_r_0851_REV)
   keto-phenylpyruvate + L-glutamate => pmet_r_0851_REV  (cytoplasm)
   Genes: AATR2_SCHPO or AATR3_SCHPO or AATR1_SCHPO

107. phenylalanine transaminase (reversible) (No1) (r_0851_REVNo1)
   1.0823e-05 prot_O94570 + pmet_r_0851_REV => 2-oxoglutarate + L-phenylalanine  (cytoplasm)
   Genes: AATR2_SCHPO

108. tryptophan transaminase (arm) (arm_r_1056)
   2-oxoglutarate + L-tryptophan => pmet_r_1056  (cytoplasm)
   Genes: AATR2_SCHPO or AATR3_SCHPO or AATR1_SCHPO

109. tryptophan transaminase (No1) (r_1056No1)
   1.0823e-05 prot_O94570 + pmet_r_1056 => indole-3-pyruvate + L-glutamate  (cytoplasm)
   Genes: AATR2_SCHPO

110. saccharopine dehydrogenase (NADP, L-glutamate forming) (No1) (r_0989No1)
   H+ + L-allysine + L-glutamate + NADPH + 8.4748e-07 prot_O59711 => H2O + L-saccharopine + NADP(+)  (cytoplasm)
   Genes: LYS9_SCHPO

111. saccharopine dehydrogenase (NAD, L-lysine forming) (No1) (r_0988No1)
   H2O + L-saccharopine + NAD + 1.4775e-05 prot_Q09694 => 2-oxoglutarate + H+ + L-lysine + NADH  (cytoplasm)
   Genes: LYS1_SCHPO

112. valine transaminase (No1) (r_1087No1)
   2-oxoglutarate + L-valine + 2.2474e-07 prot_O14370 => 3-methyl-2-oxobutanoate + L-glutamate  (cytoplasm)
   Genes: BCA1_SCHPO

113. 2-isopropylmalate synthase (No1) (r_0024No1)
   3-methyl-2-oxobutanoate + acetyl-CoA + H2O + 2.0143e-05 prot_O59736 => 2-isopropylmalate + CoA + H+  (cytoplasm)
   Genes: LEU1_SCHPO

114. 2-isopropylmalate hydratase (reversible) (No1) (r_0023_REVNo1)
   2-isopropylmalate + 3.4875e-09 prot_O14289 => 2-isopropylmaleic acid + H2O  (cytoplasm)
   Genes: LEUC_SCHPO

115. 2-isopropylmalate hydratase (No1) (r_0023No1)
   2-isopropylmaleic acid + H2O + 3.4875e-09 prot_O14289 => 2-isopropylmalate  (cytoplasm)
   Genes: LEUC_SCHPO

116. 3-isopropylmalate dehydratase (reversible) (No1) (r_0060_REVNo1)
   2-isopropylmaleic acid + H2O + 3.4875e-09 prot_O14289 => (2R,3S)-3-isopropylmalate  (cytoplasm)
   Genes: LEUC_SCHPO

117. 3-isopropylmalate dehydratase (No1) (r_0060No1)
   (2R,3S)-3-isopropylmalate + 3.4875e-09 prot_O14289 => 2-isopropylmaleic acid + H2O  (cytoplasm)
   Genes: LEUC_SCHPO

118. 3-isopropylmalate dehydrogenase (No1) (r_0061No1)
   (2R,3S)-3-isopropylmalate + NAD + 3.0694e-05 prot_P18869 => (2S)-2-isopropyl-3-oxosuccinate + H+ + NADH  (cytoplasm)
   Genes: LEU3_SCHPO

119. 2-oxo-4-methyl-3-carboxypentanoate decarboxylation (No1) (r_0029No1)
   (2S)-2-isopropyl-3-oxosuccinate + H+ + 2.2474e-07 prot_O14370 => 4-methyl-2-oxopentanoate + CO2  (cytoplasm)
   Genes: BCA1_SCHPO

120. valine transaminase (reversible) (No1) (r_1087_REVNo1)
   3-methyl-2-oxobutanoate + L-glutamate + 2.584e-07 prot_O14370 => 2-oxoglutarate + L-valine  (cytoplasm)
   Genes: BCA1_SCHPO

121. 2-aminoadipate transaminase (reversible) (arm) (arm_r_0018_REV)
   2-oxoglutarate + L-2-aminoadipate => pmet_r_0018_REV  (cytoplasm)
   Genes: YDT4_SCHPO or AATR2_SCHPO or AATR3_SCHPO or AATR1_SCHPO

122. 2-aminoadipate transaminase (reversible) (No1) (r_0018_REVNo1)
   4.5612e-05 prot_O14209 + pmet_r_0018_REV => 2-oxoadipic acid + L-glutamate  (cytoplasm)
   Genes: YDT4_SCHPO

123. tyrosine transaminase (arm) (arm_r_1063)
   3-(4-hydroxyphenyl)pyruvate + L-glutamate => pmet_r_1063  (cytoplasm)
   Genes: AATR2_SCHPO or AATR3_SCHPO or AATR1_SCHPO

124. tyrosine transaminase (No1) (r_1063No1)
   1.0823e-05 prot_O94570 + pmet_r_1063 => 2-oxoglutarate + L-tyrosine  (cytoplasm)
   Genes: AATR2_SCHPO

125. tyrosine transaminase (reversible) (arm) (arm_r_1063_REV)
   2-oxoglutarate + L-tyrosine => pmet_r_1063_REV  (cytoplasm)
   Genes: AATR2_SCHPO or AATR3_SCHPO or AATR1_SCHPO

126. tyrosine transaminase (reversible) (No1) (r_1063_REVNo1)
   1.0823e-05 prot_O94570 + pmet_r_1063_REV => 3-(4-hydroxyphenyl)pyruvate + L-glutamate  (cytoplasm)
   Genes: AATR2_SCHPO

127. aspartate transaminase (reversible) (arm) (arm_r_0216_REV)
   L-glutamate + oxaloacetate => pmet_r_0216_REV  (cytoplasm)
   Genes: AATC_SCHPO or AATM_SCHPO